# Bacterial secretion system - Marilutibacter maris
KEGG pathway lmb03070
Organism: Marilutibacter maris (Prokaryotes > Bacteria > other Gammaproteobacteria > Marilutibacter)
The steps and any description are KEGG's general ones. This genome's genes are matched to them by orthology.
Class: Environmental Information Processing > Membrane transport

Gram-negative bacteria secrete a wide range of proteins whose functions include biogenesis of organelles, such as pilli and flagella, nutrient acquisition, virulence, and efflux of drugs and other toxins. Six distinct secretion systems have been shown to mediate protein export through the inner and outer membranes of Gram-negative bacteria. These pathways are highly conserved throughout the Gram-negative bacterial species. In Gram-positive bacteria, secreted proteins are commonly translocated across the single membrane by the Sec pathway or the two-arginine (Tat) pathway.

Genes:
- C9I47_2792: membrane protein [K12340]
- C9I47_0736: general secretion pathway protein GspD [K02453]
- C9I47_1162: type II secretion system protein D [K02453]
- C9I47_1163: type II secretion system protein C [K02452]
- C9I47_0727: general secretion pathway protein F [K02455]
- C9I47_1160: general secretion pathway protein F [K02455]
- C9I47_0728: general secretion pathway protein G [K02456]
- C9I47_1159: general secretion pathway protein GspG [K02456]
- C9I47_0729: general secretion pathway protein GspH [K02457]
- C9I47_1158: general secretion pathway protein H [K02457]
- C9I47_0730: general secretion pathway protein I [K02458]
- C9I47_1157: general secretion pathway protein GspI [K02458]
- C9I47_0731: general secretion pathway protein GspJ [K02459]
- C9I47_1156: type II secretion system protein J [K02459]
- C9I47_0732: general secretion pathway protein K [K02460]
- C9I47_1155: type II secretion system protein K [K02460]
- C9I47_0733: general secretion pathway protein L [K02461]
- C9I47_0734: general secretion pathway protein GspM [K02462]
- C9I47_1154: type II secretion system protein M [K02462]
- C9I47_0726: general secretion pathway protein GspE [K02454; EC 7.4.2.8]
- C9I47_0242: Type II secretory pathway, ATPase PulE/Tfp pilus assembly pathway, ATPase PilB [K02454; EC 7.4.2.8]
- C9I47_1161: type II protein secretion system ATPase [K02454; EC 7.4.2.8]
- C9I47_1050: preprotein translocase subunit SecD [K03072]
- C9I47_1051: preprotein translocase subunit SecF [K03074]
- C9I47_2348: preprotein translocase subunit SecE [K03073]
- C9I47_1346: preprotein translocase subunit SecG [K03075]
- C9I47_2315: preprotein translocase subunit SecY [K03076]
- C9I47_1049: preprotein translocase subunit YajC [K03210]
- C9I47_3192: insertase [K03217]
- C9I47_0774: preprotein translocase subunit SecA [K03070; EC 7.4.2.8]
- C9I47_1029: cell division protein FtsY [K03110]
- C9I47_0172: preprotein translocase subunit SecB [K03071]
- C9I47_2065: signal recognition particle [K03106; EC 3.6.5.4]
- C9I47_0236: preprotein translocase subunit TatA [K03116]
- C9I47_0237: translocase [K03117]
- C9I47_0238: preprotein translocase subunit TatC [K03118]
- C9I47_0323: hypothetical protein [K03194]
- C9I47_0324: major pilus subunit of type IV secretion complex (VirB2) [K03197]
- C9I47_0325: hypothetical protein [K03198]
- C9I47_0320: hypothetical protein [K03204]
- C9I47_0327: type VI secretion protein [K03201]
- C9I47_0319: conjugative transfer protein [K03203]
- C9I47_0321: hypothetical protein [K03195]
- C9I47_0326: hypothetical protein [K03199; EC 7.4.2.8]
- C9I47_0322: hypothetical protein [K03196; EC 7.4.2.8]
- C9I47_0316: hypothetical protein [K03205; EC 7.4.2.8]
- C9I47_1074: hypothetical protein [K11912; EC 2.7.11.1]
